Gut microbiome atlas model msp_0616: Nitrotoluene degradation
Organism: Prevotella buccae (metagenomic species pangenome msp_0616)
3 reactions.
The model file names no subsystems; reactions are grouped by the subsystem or pathway that their identifiers have in BiGG, VMH, KEGG or MetaCyc, so a group may be only a fragment of its pathway.

1. rxn07804, EC 1.-.-.-
   2 NADPH + 2 H+ + Trinitrotoluene => H2O + 2 NADP + 4-Hydroxylamino-2,6-dinitrotoluene  (cytosol)

2. rxn07807, EC 1.-.-.-
   2 NADH + 2 H+ + Trinitrotoluene => H2O + 2 NAD + 4-Hydroxylamino-2,6-dinitrotoluene  (cytosol)

3. rxn07832, EC 1.-.-.-
   2 NADH + 2 H+ + Trinitrotoluene <=> H2O + 2 NAD + 2-Hydroxylamino-4,6-dinitrotoluene  (cytosol)